folate polyglutamylation

Organism: Medicago truncatula
Source: MtruncatulaCyc table of 20230103 (computationally predicted pathway/genome database)

Steps:
1. a tetrahydrofolate + ATP + formate <=> an N10-formyltetrahydrofolate + ADP + phosphate (EC 6.3.4.3; FORMATETHFLIG-RXN)
   enzyme: formate:tetrahydropteroylpolyglutamate ligase, encoded by MtrunA17_Chr1g0213291
2. an N10-formyltetrahydrofolate + L-glutamate + ATP => an N10-formyltetrahydrofolate + ADP + phosphate (EC 6.3.2.17; FORMYLTHFGLUSYNTH-RXN)
   enzyme: 10-formyl-tetrahydrofolylpolyglutamate synthetase, encoded by MtrunA17_Chr1g0172381, MtrunA17_Chr3g0112451, MtrunA17_Chr3g0112481, MtrunA17_Chr3g0112491, MtrunA17_Chr5g0436091
3. L-serine + a tetrahydrofolate <=> glycine + a 5,10-methylenetetrahydrofolate + H2O (EC 2.1.2.1; GLYOHMETRANS-RXN)
   enzyme: 5,10-methylenetetrahydrofolate:glycine hydroxymethyltransferase, encoded by MtrunA17_Chr1g0184621, MtrunA17_Chr1g0186271, MtrunA17_Chr2g0277581, MtrunA17_Chr2g0285171, MtrunA17_Chr3g0115291, MtrunA17_Chr3g0121851, MtrunA17_Chr5g0411661, MtrunA17_Chr5g0428001, MtrunA17_Chr7g0268941, MtrunA17_Chr7g0268951, MtrunA17_Chr8g0378091
4. a 5,10-methylenetetrahydrofolate + L-glutamate + ATP => a 5,10-methylenetetrahydrofolate + ADP + phosphate (EC 6.3.2.17; RXN0-2921)
   no enzyme is linked to this step in the database
5. a tetrahydrofolate + L-glutamate + ATP => a tetrahydrofolate + ADP + phosphate (EC 6.3.2.17; FOLYLPOLYGLUTAMATESYNTH-RXN)
   enzyme: folylpoly-α-glutamate synthetase, encoded by MtrunA17_Chr1g0172381, MtrunA17_Chr3g0112451, MtrunA17_Chr3g0112481, MtrunA17_Chr3g0112491, MtrunA17_Chr5g0436091

Genes (17): MtrunA17_Chr1g0213291, MtrunA17_Chr1g0172381, MtrunA17_Chr3g0112451, MtrunA17_Chr3g0112481, MtrunA17_Chr3g0112491, MtrunA17_Chr5g0436091, MtrunA17_Chr1g0184621, MtrunA17_Chr1g0186271, MtrunA17_Chr2g0277581, MtrunA17_Chr2g0285171, MtrunA17_Chr3g0115291, MtrunA17_Chr3g0121851, MtrunA17_Chr5g0411661, MtrunA17_Chr5g0428001, MtrunA17_Chr7g0268941, MtrunA17_Chr7g0268951, MtrunA17_Chr8g0378091

Identifier: PWY-2161
Pathway class: Folate Biosynthesis
Evidence in the reference record: experimental

Summary (from the reference record of this pathway):
General background: Folates act as carriers of one-carbon units in bacterial, mammalian and plant tissues and have been found central to the biosynthesis of various elemental compounds, including glycine, methionine, formylmethionine, thymidylate, pantothenate and purine nucleotides [PMID 11337394]. Polyglutamylation of folates up to seven glutamates appears to be crucial since the turnover rate of those compounds is markedly increased [PMID 9190084] and meets the high demands for folates as observed in plants [PMID 11960743]. The turnover of polyglutamylated folates is realized in various pathways (see folate polyglutamylation II) ensuring the recycling and interconversion of those at high costs produced metabolites. The broad variety of folates biosynthesized in tetrahydrofolate biosynthesis II or folate transformations II form the substrates for the polyglutamylation (this pathway) and the pathway transforming the various folate species (see folate transformations I). About the pathway: Polyglutamylation probably takes place after the reduction step of dihydrofoalate to tetrahydrofolate inclusive the subsequent conversion of related derivatives. The addition of glutamate residues to folate occurs via γ-carboxy-links that represent a specific bond which cannot be cleaved by peptidases or proteases specific for α-carboxyl-linked peptide bonds and require the catalytic specificity of gamma-glutamyl hydrolase. The serine hydroxymethyltransferase converts 5,10-methylene-THF to tetrahydrofolate and possesses also a second catalytic activity converting 5,10-methenyl-tetrahydrofolate to 5-formyl-tetrahydrofolate in the presence of glycine [PMID 2201683] [PMID 1536856]. In the next reaction(s) folylpolyglutamate synthase catalyzes the stepwise formation of polyglutamates from various folates [PMID 11752472] which range from terahydrofolate polyglutamates over N10formyl-tetrahydrofolates to 5,10-methylene-tetrahydrofolates. The intermediary step of the reversible formation of N10formyl-tetrahydrofolate from tetrahydrofolate is carried out by formate-tetrahydrofolate ligase (syn. 10-formyl-THF synthetase) which has been demonstrated to possess a monofunctional activity in plants in contrast to the trifunctional complex in other eucaryotes [PMID 1644815] [PMID 12668769].
